Sulfur relay system - Malaciobacter canalis
KEGG pathway acaa04122
Organism: Malaciobacter canalis (Prokaryotes > Bacteria > Campylobacterota > Malaciobacter)
Genes are placed on KEGG's reference pathway by orthology. The organism may not use every step.
Class: Genetic Information Processing > Folding, sorting and degradation

## Interactions and regulation (reference wiring, genes placed by orthology)
* moaD binds thiF/ACAN_2224 [moeZR].
* moaD activates moaE.
* iscS/ACAN_2027 [iscS] activates thiF/ACAN_2224 [moeZR].
* iscS/ACAN_2027 [iscS] activates thiI.

## Genes
* ACAN_2027: NifS/IscS family cysteine desulfurase [K04487; EC 2.8.1.7]
* iscS (ACAN_0809): cysteine desulfurase [K04487; EC 2.8.1.7]
* mnmA1 (ACAN_0637): tRNA U34 2-thiouridylase [K00566; EC 2.8.1.13]
* mnmA2 (ACAN_0638): tRNA U34 2-thiouridylase [K00566; EC 2.8.1.13]
* moaE (ACAN_2348): molybdopterin synthase, large subunit [K03635; EC 2.8.1.12]
* moaA (ACAN_0502): molybdenum cofactor biosynthesis protein A [K03639; EC 4.1.99.22]
* moaD (ACAN_2349): molybdopterin synthase, small subunit [K03636]
* thiF (ACAN_1222): ThiS adenylyltransferase [K21029; EC 2.7.7.80]
* ACAN_2224: FeThRed_B, RHOD domain-containing protein [K21147; EC 2.7.7.80, 2.7.7.-, 2.8.1.11, 2.8.1.-]
* moaC (ACAN_2735): molybdenum cofactor biosynthesis protein C [K03637; EC 4.6.1.17]
* mogA (ACAN_1265): molybdopterin adenylyltransferase [K03831; EC 2.7.7.75]
* thiI (ACAN_1563): tRNA uridine 4-sulfurtransferase [K03151; EC 2.8.1.4]
* thiS (ACAN_2458): thiamine biosynthesis protein [K03154]
